Lipopolysaccharide biosynthesis in Pseudidiomarina piscicola

Class: Bacterial outer membrane biogenesis. Proteins placed by automatic annotation (unreviewed entries).

Member: 3-deoxy-8-phosphooctulonate synthase (EC 2.5.1.55). Genes: kdsA (PSI9734_00221, A0A6S6WT92)
  D-arabinose 5-phosphate + phosphoenolpyruvate + H2O = 3-deoxy-alpha-D-manno-2-octulosonate-8-phosphate + phosphate [RHEA:14053]
Member: Kdo2-lipid IVA acyltransferase (EC 2.3.1.241). Genes: lpxP (PSI9734_02303, A0A6Z0BX35)
  an alpha-Kdo-(2->4)-alpha-Kdo-(2->6)-lipid IVA + a fatty acyl-[ACP] = an alpha-Kdo-(2->4)-alpha-Kdo-(2->6)-(acyl)-lipid IVA + holo-[ACP] [RHEA:69396]
